Organism: Avicennia marina
Source: MapMan bin assignment (PLAZA 5.0)

Genes assigned to this bin (1):
- MSTRG.22954

MapMan bin: Photosynthesis > photophosphorylation > photosystem II > repair and reassembly cycle > repair factor (PPL1)
Identifier: 1.1.1.4.4
Parent bin: Photosynthesis > photophosphorylation > photosystem II > repair and reassembly cycle
